A KEGG organism pathway
Organism: Acidaminococcus timonensis (Prokaryotes > Bacteria > other Bacillota > Acidaminococcus)
Genes are placed on KEGG's reference pathway by orthology. The organism may not use every step.
Only part of this genome's gene assignments is listed here.

Reactions:
* D-Ribose 5-phosphate <=> 5-Phospho-alpha-D-ribose 1-diphosphate. ATP + D-Ribose 5-phosphate <=> AMP + 5-Phospho-alpha-D-ribose 1-diphosphate (R01049, EC 2.7.6.1). Catalysed by ribose-phosphate pyrophosphokinase: prs (ACFWTX_02630).

This pathway is Pentose phosphate pathway - Acidaminococcus timonensis.
KEGG pathway atio00030
Class: Metabolism > Carbohydrate metabolism

The pentose phosphate pathway is a process of glucose turnover that produces NADPH as reducing equivalents and pentoses as essential parts of nucleotides. There are two different phases in the pathway. One is irreversible oxidative phase in which glucose-6P is converted to ribulose-5P by oxidative decarboxylation, and NADPH is generated. The other is reversible non-oxidative phase in which phosphorylated sugars are interconverted to generate xylulose-5P, ribulose-5P, and ribose-5P. Phosphoribosyl pyrophosphate (PRPP) formed from ribose-5P is an activated compound used in the biosynthesis of histidine and purine/pyrimidine nucleotides. This pathway map also shows the Entner-Doudoroff pathway where 6-P-gluconate is dehydrated and then cleaved into pyruvate and glyceraldehyde-3P.

Modules complete in this genome:
* PRPP biosynthesis, ribose-5P => PRPP (M00005)
